Organism: Cucumis sativus
Source: MapMan bin assignment (MapMan store resource 536)

Genes assigned to this bin (1):
- yp_247631.1

MapMan bin: Photosynthesis > photophosphorylation > cytochrome b6/f complex > component PetD/IV
Identifier: 1.1.2.4
Parent bin: Photosynthesis > photophosphorylation > cytochrome b6/f complex
